S-adenosylmethioninamine biosynthesis in Sagittula stellata E-37

Class: Amine and polyamine biosynthesis. Proteins placed by automatic annotation (unreviewed entries).

Sub-pathway: S-adenosylmethioninamine from S-adenosyl-L-methionine
Step 1 of 1: adenosylmethionine decarboxylase (EC 4.1.1.50). Genes: speH (SSE37_04385, A3K1Q7)
  S-adenosyl-L-methionine + H(+) = S-adenosyl 3-(methylsulfanyl)propylamine + CO2 [RHEA:15981]
